Purine nucleoside salvage in Rhizobium sophoriradicis

Class: Purine metabolism. Proteins placed by automatic annotation (unreviewed entries).

Other members. Genes: CPT34_16615 (A0A2A5KS08)
